Xylene degradation - Peribacillus frigoritolerans
KEGG pathway pfri00622
Organism: Peribacillus frigoritolerans (Prokaryotes > Bacteria > Bacilli > Peribacillus)
The steps and any description are KEGG's general ones. This genome's genes are matched to them by orthology.
Class: Metabolism > Xenobiotics biodegradation and metabolism

[Catechol meta-cleavage, catechol => acetyl-CoA / 4-methylcatechol => propanoyl-CoA (module M00569, complete in this genome)]
Step 1: Catechol => 2-Hydroxymuconate semialdehyde. Catechol + Oxygen <=> 2-Hydroxymuconate semialdehyde (R00816, EC 1.13.11.2). Catalysed by catechol 2,3-dioxygenase: L8956_19805.
Step 2: 2-Hydroxymuconate semialdehyde => 2-Hydroxymuconate. 2-Hydroxymuconate semialdehyde + NAD+ + H2O <=> 2-Hydroxymuconate + NADH + H+ (R02762, EC 1.2.1.85). Catalysed by aminomuconate-semialdehyde/2-hydroxymuconate-6-semialdehyde dehydrogenase: L8956_11375.
Step 3: 2-Hydroxymuconate <=> gamma-Oxalocrotonate (R03966, EC 5.3.2.6). Catalysed by 4-oxalocrotonate tautomerase: L8956_25855.
Step 4: gamma-Oxalocrotonate => 2-Hydroxy-2,4-pentadienoate. gamma-Oxalocrotonate <=> 2-Hydroxy-2,4-pentadienoate + CO2 (R02602, EC 4.1.1.77). Catalysed by 2-oxo-3-hexenedioate decarboxylase: L8956_11395.
Step 5: 2-Hydroxy-2,4-pentadienoate => 4-Hydroxy-2-oxopentanoate. 2-Hydroxy-2,4-pentadienoate + H2O <=> 4-Hydroxy-2-oxopentanoate (R02601, EC 4.2.1.80). Catalysed by 2-keto-4-pentenoate hydratase: L8956_11380.
Step 6: 4-Hydroxy-2-oxopentanoate => Pyruvate + Acetaldehyde. Acetaldehyde + Pyruvate <=> 4-Hydroxy-2-oxopentanoate (R00750, EC 4.1.3.39). Catalysed by 4-hydroxy 2-oxovalerate aldolase: dmpG (L8956_11390).
Step 7: Acetaldehyde <=> Acetyl-CoA. Acetaldehyde + CoA + NAD+ <=> Acetyl-CoA + NADH + H+ (R00228, EC 1.2.1.10). Catalysed by acetaldehyde/propanal dehydrogenase: L8956_11385.
Step 8: New starting compound: 4-Methylcatechol => 2-Hydroxy-5-methyl-cis,cis-muconic semialdehyde. 4-Methylcatechol + Oxygen <=> 2-Hydroxy-5-methyl-cis,cis-muconic semialdehyde (R05295, EC 1.13.11.2). Catalysed by catechol 2,3-dioxygenase: L8956_19805.
Step 9: 2-Hydroxy-5-methyl-cis,cis-muconic semialdehyde => 2-Hydroxy-5-methyl-cis,cis-muconate. 2-Hydroxy-5-methyl-cis,cis-muconic semialdehyde + NAD+ + H2O <=> 2-Hydroxy-5-methyl-cis,cis-muconate + NADH + H+ (R05353, EC 1.2.1.85). Catalysed by aminomuconate-semialdehyde/2-hydroxymuconate-6-semialdehyde dehydrogenase: L8956_11375.
Step 10: 2-Hydroxy-5-methyl-cis,cis-muconate <=> 2-Oxo-5-methyl-cis-muconate (R05389, EC 5.3.2.6). Catalysed by 4-oxalocrotonate tautomerase: L8956_25855.
Step 11: 2-Oxo-5-methyl-cis-muconate => 2-Hydroxy-cis-hex-2,4-dienoate. 2-Oxo-5-methyl-cis-muconate <=> 2-Hydroxy-cis-hex-2,4-dienoate + CO2 (R05374, EC 4.1.1.77). Catalysed by 2-oxo-3-hexenedioate decarboxylase: L8956_11395.
Step 12: 2-Hydroxy-cis-hex-2,4-dienoate => 4-Hydroxy-2-oxohexanoic acid. Reaction R05864. No gene is listed for this step.
Step 13: 4-Hydroxy-2-oxohexanoic acid => Pyruvate + Propanal. Reaction R05298. No gene is listed for this step.
Step 14: Propanal <=> Propanoyl-CoA. Propanal + NAD+ + CoA <=> Propanoyl-CoA + NADH + H+ (R09097, EC 1.2.1.87). Catalysed by acetaldehyde/propanal dehydrogenase: L8956_11385.

[Further reactions]
- 2,3-Dihydroxytoluene => 2-Hydroxy-6-keto-2,4-heptadienoate. 2,3-Dihydroxytoluene + Oxygen <=> 2-Hydroxy-6-keto-2,4-heptadienoate (R04089, EC 1.13.11.2). Catalysed by catechol 2,3-dioxygenase: L8956_19805.

[Modules complete in this genome]
- Catechol meta-cleavage, catechol => acetyl-CoA / 4-methylcatechol => propanoyl-CoA (M00569)
